DUMP biosynthesis in Micromonospora nigra

Class: Pyrimidine metabolism. Proteins placed by automatic annotation (unreviewed entries).

Sub-pathway: dUMP from dCTP
Step 1 of 1: dCTP deaminase (dUMP-forming) (EC 3.5.4.30). Genes: dcd (GA0070616_2679, A0A1C6S1M1)
  dCTP + 2 H2O = dUMP + NH4(+) + diphosphate [RHEA:19205]

Sub-pathway: dUMP from dCTP (dUTP route)
Step 2 of 2: dUTP diphosphatase (EC 3.6.1.23). Genes: dut (GA0070616_4208, A0A1C6SNX0)
  dUTP + H2O = dUMP + diphosphate + H(+) [RHEA:10248]
